One subsystem of Path2Models BMID000000141255, a genome-scale metabolic model of Xenopus tropicalis: 23 reactions and 13 genes.
The model assigns no subsystems; reactions are grouped by the KEGG pathway of their KEGG reaction, so a group may be only a fragment of its pathway. Arrows are two-way because the pipeline did not curate directions.

1. dihydrofolate:NADP+ oxidoreductase, EC 1.5.1.3
   H(+) + NADPH + folate ⇌ dihydrofolate(2-) + NADP(+)  (intracellular)
   Genes: dhfr or LOC733465

2. 5,6,7,8-tetrahydrofolate:NAD+ oxidoreductase, EC 1.5.1.3
   H(+) + NADH(2-) + dihydrofolate(2-) ⇌ (6S)-5,6,7,8-tetrahydrofolate + NAD(+)  (intracellular)
   Genes: dhfr or LOC733465

3. dihydrofolate:NAD+ oxidoreductase, EC 1.5.1.3
   H(+) + NADH(2-) + folate ⇌ dihydrofolate(2-) + NAD(+)  (intracellular)
   Genes: dhfr or LOC733465

4. 5,6,7,8-tetrahydrofolate:NADP+ oxidoreductase, EC 1.5.1.3
   H(+) + dihydrofolate(2-) + NADPH ⇌ NADP(+) + (6S)-5,6,7,8-tetrahydrofolate  (intracellular)
   Genes: dhfr or LOC733465

5. 5,6,7,8-tetrahydrofolate:NADP+ oxidoreductase, EC 1.5.1.3
   2 H(+) + 2 NADPH + folate ⇌ 2 NADP(+) + (6S)-5,6,7,8-tetrahydrofolate  (intracellular)
   Genes: dhfr or LOC733465

6. 6-Lactoyl-5,6,7,8-tetrahydropterin:NADP+ 2'-oxidoreductase, EC 1.1.1.153, 1.1.1.220
   H(+) + 6-pyruvoyl-5,6,7,8-tetrahydropterin + NADPH ⇌ 6-lactoyl-5,6,7,8-tetrahydropterin + NADP(+)  (intracellular)
   Genes: spr

7. Tetrahydrobiopterin:NADP+ oxidoreductase, EC 1.1.1.153, 1.1.1.325
   5,6,7,8-tetrahydrobiopterin + NADP(+) ⇌ H(+) + 6-lactoyl-5,6,7,8-tetrahydropterin + NADPH  (intracellular)
   Genes: spr

8. 5,6,7,8-tetrahydrobiopterin:NADP+ oxidoreductase, EC 1.14.16.1, 1.5.1.3, 1.5.1.34
   5,6,7,8-tetrahydrobiopterin + NADP(+) ⇌ H(+) + D-erythro-7,8-dihydrobiopterin + NADPH  (intracellular)
   Genes: qdpr

9. 5,6,7,8-tetrahydrobiopterin:NAD+ oxidoreductase, EC 1.5.1.34
   5,6,7,8-tetrahydrobiopterin + NAD(+) ⇌ H(+) + NADH(2-) + D-erythro-7,8-dihydrobiopterin  (intracellular)
   Genes: qdpr

10. 5,6,7,8-tetrahydrofolate:NAD+ oxidoreductase, EC 1.5.1.3
   2 H(+) + 2 NADH(2-) + folate ⇌ (6S)-5,6,7,8-tetrahydrofolate + 2 NAD(+)  (intracellular)
   Genes: dhfr or LOC733465

11. Tetrahydrofolate:L-glutamate gamma-ligase (ADP-forming), EC 6.3.2.17
   ATP + (6S)-5,6,7,8-tetrahydrofolate + L-glutamate ⇌ a tetrahydrofolate-glutamate + ADP + phosphate  (intracellular)
   Genes: fpgs

12. tetrahydropteroyl-poly-gamma-glutamate gamma-glutamylhydrolase, EC 3.4.19.9
   (6S)-5,6,7,8-tetrahydrofolate + L-glutamate ⇌ Tetrahydrofolyl-[Glu](n) + H2O  (intracellular)
   Genes: ggh

13. Tetrahydrofolyl-[Glu](n):L-glutamate gamma-ligase (ADP-forming), EC 6.3.2.17
   Tetrahydrofolyl-[Glu](n) + ATP + L-glutamate ⇌ Tetrahydrofolyl-[Glu](n) + ADP + phosphate  (intracellular)
   Genes: fpgs

14. 7,8-dihydropteroate:L-glutamate ligase (ADP-forming), EC 6.3.2.12, 6.3.2.17
   H(+) + dihydrofolate(2-) + ADP + phosphate ⇌ ATP + L-glutamate + 7,8-dihydropteroate  (intracellular)
   Genes: fpgs

15. GTP 8,9-hydrolase, EC 3.5.4.16
   H(+) + H2O + GTP ⇌ Formamidopyrimidine nucleoside triphosphate  (intracellular)
   Genes: gch1

16. formamidopyrimidine nucleoside triphosphate amidohydrolase, EC 3.5.4.16
   H2O + Formamidopyrimidine nucleoside triphosphate ⇌ 2 H(+) + formate + triaminopyrimidine triphosphate  (intracellular)
   Genes: gch1

17. 2,5-Diaminopyrimidine nucleoside triphosphate mutase, EC 3.5.4.16
   H(+) + triaminopyrimidine triphosphate ⇌ 2,5-Diamino-6-(5'-triphosphoryl-3',4'-trihydroxy-2'-oxopentyl)- amino-4-oxopyrimidine  (intracellular)
   Genes: gch1

18. 2-Amino-4-hydroxy-6-(erythro-1,2,3-trihydroxypropyl) dihydropteridine triphosphate hydrolase, EC 3.5.4.16
   H(+) + H2O + 7,8-dihydroneopterin 3'-triphosphate(4-) ⇌ 2,5-Diamino-6-(5'-triphosphoryl-3',4'-trihydroxy-2'-oxopentyl)- amino-4-oxopyrimidine  (intracellular)
   Genes: gch1

19. GTP 8,9-lyase (cyclic pyranopterin monophosphate-forming), EC 4.1.99.18
   H2O + GTP ⇌ diphosphate(3-) + cyclic pyranopterin monophosphate hydrate  (intracellular)
   Genes: mocs1

20. R09395
   cyclic pyranopterin monophosphate hydrate + 2 a sulfur acceptor ⇌ Molybdopterin  (intracellular)
   Genes: mocs2

21. 2-Amino-4-hydroxy-6-(erythro-1,2,3-trihydroxypropyl) dihydropteridine triphosphate phosphohydrolase (alkaline optimum), EC 3.1.3.1
   3 H2O + 7,8-dihydroneopterin 3'-triphosphate(4-) ⇌ 2 H(+) + 3 phosphate + 7,8-dihydroneopterin  (intracellular)
   Genes: alpi.2 or alpl or alpi

22. 2-amino-4-hydroxy-6-(erythro-1,2,3-trihydroxypropyl) dihydropteridine triphosphate lyase, EC 4.2.3.12
   H(+) + triphosphate(4-) + 6-pyruvoyl-5,6,7,8-tetrahydropterin ⇌ H(+) + 7,8-dihydroneopterin 3'-triphosphate(4-)  (intracellular)
   Genes: pts

23. 7,8-dihydroneopterin 3'-triphosphate acetaldehyde-lyase (6-carboxy-5,6,7,8-tetrahydropterin and triphosphate-forming), EC 4.1.2.50
   H(+) + H2O + 7,8-dihydroneopterin 3'-triphosphate(4-) ⇌ 2 H(+) + 6-carboxy-5,6,7,8-tetrahydropterin + triphosphate(4-) + acetaldehyde  (intracellular)
   Genes: pts

Subsystem: Folate biosynthesis